Organism: Anthoceros agrestis
Source: MapMan bin assignment (PLAZA 5.0)

Genes assigned to this bin (1):
- AagrBONN_evm.TU.Sc2ySwM_228.1199

MapMan bin: Secondary metabolism > terpenoids > methylerythritol phosphate (MEP) pathway > 1-deoxy-D-xylulose 5-phosphate reductase (DXR)
Identifier: 9.1.2.3
Parent bin: Secondary metabolism > terpenoids > methylerythritol phosphate (MEP) pathway
